A KEGG organism pathway
Organism: Bradyrhizobium dasycarpae (Prokaryotes > Bacteria > Alphaproteobacteria > Bradyrhizobium)
Derived from the reference map by orthology, which does not show that the pathway is active here.
Only part of this genome's gene assignments is listed here.

## Reactions
- Reduced FMN => Dimethylbenzimidazole. Reduced FMN + Oxygen <=> Dimethylbenzimidazole + D-Erythrose 4-phosphate + H2O (R09083, EC 1.13.11.79). Catalysed by 5,6-dimethylbenzimidazole synthase: bluB (ACETMP_11675).

This pathway is Riboflavin metabolism - Bradyrhizobium dasycarpae.
KEGG pathway bdy00740
Class: Metabolism > Metabolism of cofactors and vitamins
